Organism: Coffea canephora
Source: MapMan bin assignment (PLAZA 5.0)

Genes assigned to this bin (1):
- Cc07_g09810

MapMan bin: Secondary metabolism > phenolics > flavonoid biosynthesis > anthocyanidins > dihydroflavonol 4-reductase
Identifier: 9.2.2.10.1
Parent bin: Secondary metabolism > phenolics > flavonoid biosynthesis > anthocyanidins
